Organism: Brassica napus
Source: MapMan bin assignment (PLAZA 5.0)

FtsZ prokaryotic-tubulin filaments (8):
A02p09770, A04p27770, A09p45840, A10p12540, C02p16300, C04p65260, C08p28050, C09p45700

FtsZ ring placement (16):
C02p26330 A07p15460 A06p48310 A07p35690 C06p40530 C05p19380 C06p37000 C05p46060 A02p15870 C07p43700 A06p34800 A05p30460 A07p40640 A06p16820 C04p25360 C06p49010

Dynamin-like protein (2):
C01p44380 A01p34970

ARC5-recruitment factor (10):
A03p15250, A03p45690, A07p04770, A09p10890, A10p10800, C03p17830, C03p56790, C07p07640, C09p12860, C09p43070

Regulatory protein (6):
C09p25880, C02p21180, A04p16060, A07p07030, C04p50520, C02p21170

Partitioning factor (7):
A06p34930, BNapus_Darmor_BZH_scaffold_109p00040, C04p52640, C05p44940, A05p29320, C07p43620, C08p06830

Thylakoid integrity regulatory factor (2):
A08p37450, C08p00440

Peptidoglycan system (10):
A01p29640, A03p36350, A03p51180, A07p39600, A09p13810, C01p37440, C03p43970, C06p47890, C07p49580, C09p16520

MapMan bin: Cell cycle organisation > organelle division > plastid division
Identifier: 13.6.1
Parent bin: Cell cycle organisation > organelle division
Child terms with annotated genes: Cell cycle organisation > organelle division > plastid division > FtsZ prokaryotic-tubulin filaments (8); Cell cycle organisation > organelle division > plastid division > FtsZ ring placement (16); Cell cycle organisation > organelle division > plastid division > dynamin-like protein (ARC5) (2); Cell cycle organisation > organelle division > plastid division > ARC5-recruitment factor (PDV) (10); Cell cycle organisation > organelle division > plastid division > regulatory protein (GC1/SulA) (6); Cell cycle organisation > organelle division > plastid division > plastid-nucleoid partitioning factor (YLMG1) (7); Cell cycle organisation > organelle division > plastid division > thylakoid integrity regulatory factor (FZL) (2); Cell cycle organisation > organelle division > plastid division > peptidoglycan system (10)
